Organism: Chondrus crispus
Source: MapMan bin assignment (Mercator4 X4, Ensembl Plants 39)

Subgroup 4 (1):
- CHC_T00009138001 (Kinesin-related protein)

Subgroup 11 (1):
CHC_T00009001001

MapMan bin: Cytoskeleton > microtubular network > Kinesin microtubule-based motor protein activities
Identifier: 20.1.3
Parent bin: Cytoskeleton > microtubular network
Child terms with annotated genes: Cytoskeleton > microtubular network > Kinesin microtubule-based motor protein activities > Kinesin-5 motor protein (1); Cytoskeleton > microtubular network > Kinesin microtubule-based motor protein activities > Kinesin-13 motor protein (1)
